(S)-3-hydroxy-3-methylglutaryl-CoA degradation in Todus mexicanus

Class: Metabolic intermediate metabolism. Proteins placed by automatic annotation (unreviewed entries).

Sub-pathway: acetoacetate from (S)-3-hydroxy-3-methylglutaryl-CoA
Step 1 of 1: hydroxymethylglutaryl-CoA lyase (EC 4.1.3.4). Genes: Hmgcl (TODMEX_R07081, A0A851D0T8)
  (3S)-3-hydroxy-3-methylglutaryl-CoA = acetoacetate + acetyl-CoA [RHEA:24404]
